EMBL GEMs Corynebacterium freneyi DNF00450: Transport, Outer Membrane Porin
Organism: Corynebacterium freneyi DNF00450
35 reactions.
The model file names no subsystems; reactions are grouped by the subsystem or pathway that their identifiers have in BiGG, VMH, KEGG or MetaCyc, so a group may be only a fragment of its pathway.

1. LalaDgluMdap (tripeptide) transport via diffusion (extracellular to periplasm)
   L-alanine-D-glutamate-meso-2,6-diaminoheptanedioate [extracellular space] <-> L-alanine-D-glutamate-meso-2,6-diaminoheptanedioate [periplasm]

2. LalaDgluMdapDala (pentapeptide) transport via diffusion (extracellular to periplasm)
   L-alanine-D-glutamate-meso-2,6-diaminoheptanedioate-D-alanine [extracellular space] <-> L-alanine-D-glutamate-meso-2,6-diaminoheptanedioate-D-alanine [periplasm]

3. 4-aminobutyrate transport via diffusion (extracellular to periplasm)
   4-Aminobutanoate [extracellular space] <-> 4-Aminobutanoate [periplasm]

4. N-Acetyl-D-glucosamine transport via diffusion (extracellular to periplasm)
   N-Acetyl-D-glucosamine [extracellular space] <-> N-Acetyl-D-glucosamine [periplasm]

5. Acetate transport via diffusion (extracellular to periplasm)
   Acetate [extracellular space] <-> Acetate [periplasm]

6. D-alanyl-D-alanine (DalaDala) transport via diffusion (extracellular to periplasm)
   D-Alanyl-D-alanine [extracellular space] <-> D-Alanyl-D-alanine [periplasm]

7. GlcNAc-anhMurNAc transport via diffusion (extracellular to periplasm)
   N-Acetyl-D-glucosamine(anhydrous)N-Acetylmuramic acid [extracellular space] <-> N-Acetyl-D-glucosamine(anhydrous)N-Acetylmuramic acid [periplasm]

8. L-arabinose transport via diffusion (extracellular to periplasm)
   L-Arabinose [extracellular space] <-> L-Arabinose [periplasm]

9. Cadmium (Cd+2) transport via diffusion (extracellular to periplasm)
   Cadmium [extracellular space] <-> Cadmium [periplasm]

10. Choline transport via diffusion (extracellular to periplasm)
   Choline [extracellular space] <-> Choline [periplasm]

11. Chloride (Cl-1) transport via diffusion (extracellular to periplasm)
   Chloride [extracellular space] <-> Chloride [periplasm]

12. Cobalt (Co+2) transport via diffusion (extracellular to periplasm)
   Co2+ [extracellular space] <-> Co2+ [periplasm]

13. D-Alanine transport via diffusion (extracellular to periplasm)
   D-Alanine [extracellular space] <-> D-Alanine [periplasm]

14. Decanoate transport via diffusion (extracellular to periplasm)
   Decanoate (n-C10:0) [extracellular space] <-> Decanoate (n-C10:0) [periplasm]

15. Iron (III) transport via diffusion (extracellular to periplasm)
   Fe3+ [extracellular space] <-> Fe3+ [periplasm]

16. D-gluconate transport via diffusion (extracellular to periplasm)
   D-Gluconate [extracellular space] <-> D-Gluconate [periplasm]

17. D-glucarate transport via diffusion (extracellular to periplasm)
   D-Glucarate [extracellular space] <-> D-Glucarate [periplasm]

18. L-glutamine transport via diffusion (extracellular to periplasm)
   L-Glutamine [extracellular space] <-> L-Glutamine [periplasm]

19. L-glutamate transport via diffusion (extracellular to periplasm)
   L-Glutamate [extracellular space] <-> L-Glutamate [periplasm]

20. Glutathione transport via diffusion (extracellular to periplasm)
   Reduced glutathione [extracellular space] <-> Reduced glutathione [periplasm]

21. H2O transport via diffusion (extracellular to periplasm)
   H2O [extracellular space] <-> H2O [periplasm]
   Genes: none (spontaneous)

22. L-isoleucine transport via diffusion (extracellular to periplasm)
   L-Isoleucine [extracellular space] <-> L-Isoleucine [periplasm]

23. Inositol transport via diffusion (extracellular to periplasm)
   Myo-Inositol [extracellular space] <-> Myo-Inositol [periplasm]

24. Potassium transport via diffusion (extracellular to periplasm)
   Potassium [extracellular space] <-> Potassium [periplasm]

25. L-lysine transport via diffusion (extracellular to periplasm)
   L-Lysine [extracellular space] <-> L-Lysine [periplasm]

26. Magnesium (Mg+2) transport via diffusion (extracellular to periplasm)
   Magnesium [extracellular space] <-> Magnesium [periplasm]

27. Ammonia transport via diffusion (extracellular to periplasm)
   Ammonium [extracellular space] <-> Ammonium [periplasm]
   Genes: none (spontaneous)

28. Octanoate transport via diffusion (extracellular to periplasm)
   Octanoate (n-C8:0) [extracellular space] <-> Octanoate (n-C8:0) [periplasm]

29. Phosphate transport via diffusion (extracellular to periplasm)
   Phosphate [extracellular space] <-> Phosphate [periplasm]

30. Propionate transport via diffusion
   Propionate (n-C3:0) [extracellular space] <-> Propionate (n-C3:0) [periplasm]

31. Shikimate transport via diffusion (extracellular to periplasm)
   Shikimate [extracellular space] <-> Shikimate [periplasm]

32. L-threonine transport via diffusion (extracellular to periplasm)
   L-Threonine [extracellular space] <-> L-Threonine [periplasm]

33. Uracil transport via diffusion (extracellular to periplasm)
   Uracil [extracellular space] <-> Uracil [periplasm]

34. L-valine transport via diffusion (extracellular to periplasm)
   L-Valine [extracellular space] <-> L-Valine [periplasm]

35. Zinc (Zn+2) transport via diffusion (extracellular to periplasm)
   Zinc [extracellular space] <-> Zinc [periplasm]